Circadian rhythm

Organism: Populus trichocarpa
Source: Plant Reactome R-PTI-8933811; GO: circadian rhythm (GO:0007623)

Inferred computationally, by protein orthology, from the curated rice pathway; names of forms and residue numbers follow that pathway's proteins.

Steps (the source gives no order; links and order are inferred where one step's product is used by another):

Step 1. Expression of PRR95
Outputs: Homologues of PRR95
Location: nucleoplasm
Where:
  Homologues of PRR95 = any of LOC7487745, LOC7464491, LOC7486808, LOC7485182
Followed by: step 2

Step 2. Expression of CCA1
Outputs: Homologues of CCA1
Location: nucleoplasm
Activators (+): CK2 alpha:CK2 beta | PIF3:PHYA
Inhibited by: Homologues of PRR73 | Homologues of PRR95 | Homologues of CHE
Where:
  Homologues of CCA1 = any of LOC7486811, LOC7478808
  CK2 alpha:CK2 beta = complex of Homologues of CK2 beta, Homologues of CK2 alpha
  Homologues of CK2 beta = any of LOC7483807, LOC18096905, LOC18096766, LOC18105101
  Homologues of CK2 alpha = any of LOC7489764, LOC18101120
  Homologues of PRR73 = any of LOC7458626, LOC7469780
  Homologues of CHE = any of LOC7457173, LOC127905560
  PIF3:PHYA = complex of Ghost homologue of PIF3, LOC7482219
Followed by: step 4, step 3

Step 3. Phosphorylation of CCA1
Inputs: Homologues of CCA1 + ATP
Outputs: ADP + phosphorylated Homologues of CCA1
Location: nucleoplasm
Catalysed by: CK2 alpha:CK2 beta, protein serine/threonine kinase activity (EC 2.7.11.-)
Followed by: step 4

Step 4. Expression of PRR1/TOC1
Outputs: LOC18105787
Location: nucleoplasm
Inhibited by: Homologues of CCA1
Followed by: step 5, step 6

Step 5. Expression of CHE
Outputs: Homologues of CHE
Location: nucleoplasm
Inhibited by: LOC18105787
Followed by: step 2

Step 6. ubiquitin mediated degradation of TOC1
Inputs: LOC18105787
Location: nucleoplasm
Inhibited by: ZTL:GI
Where:
  ZTL:GI = complex of Homologues of ZTL, Ghost homologue of OsGI
  Homologues of ZTL = any of LOC7488958, LOC18100482

Step 7. conversion of active PHYA into inactive PHYA
Inputs: LOC7482219 (active)
Outputs: LOC7482219 (inactive)
Location: cytosol
Followed by: step 9, step 8

Step 8. conversion of inactive PHYA into active PHYA
Inputs: LOC7482219 (inactive)
Outputs: LOC7482219 (active)
Location: cytosol
Followed by: step 9, step 7

Step 9. translocation of PHYA from cytosol to nucleoplasm
Inputs: LOC7482219 [cytosol]
Outputs: LOC7482219 [nucleoplasm]

Step 10. conversion of active PHYB into inactive PHYB
Inputs: Homologues of PrB (active)
Outputs: Homologues of PrB (inactive)
Location: cytosol
Activators (+): Far-red light
Where:
  Homologues of PrB = any of LOC7485902, LOC7485825
  Far-red light = photon
Followed by: step 12, step 11

Step 11. conversion of inactive PHYB into active PHYB
Inputs: Homologues of PrB (inactive)
Outputs: Homologues of PrB (active)
Location: cytosol
Activators (+): Red light
Where:
  Red light = photon
Followed by: step 12, step 10

Step 12. translocation of PHYB from cytosol to nucleoplasm
Inputs: Homologues of PrB [cytosol]
Outputs: Homologues of PfrB [nucleoplasm]
Where:
  Homologues of PfrB = any of LOC7485902, LOC7485825

Step 13. Activation of CRY
Outputs: CRY
Location: nucleoplasm
Activators (+): Blue light
Where:
  CRY = any of Homologues of CRY1, LOC18102473
  Homologues of CRY1 = any of LOC7495156, LOC7486597
  Blue light = photon
Followed by: step 14

Step 14. Formation of COP1:SPA1 complex
Inputs: Homologues of COP1 + Homologues of SPA1
Outputs: COP1:SPA1
Location: nucleoplasm
Inhibited by: CRY
Where:
  Homologues of COP1 = any of LOC7468530, LOC7485411, LOC18097291
  Homologues of SPA1 = any of LOC7492759, LOC7479329, LOC18097053
  COP1:SPA1 = complex of Homologues of COP1, Homologues of SPA1
Followed by: step 15

Step 15. ubiquitin mediated degradation of HY5
Inputs: Homologues of Hy5
Location: nucleoplasm
Inhibited by: COP1:SPA1
Where:
  Homologues of Hy5 = any of LOC7459020, LOC7471583

Members (33): LOC127905560, LOC18096766, LOC18096905, LOC18097053, LOC18097291, LOC18100482, LOC18101120, LOC18102473, LOC18105101, LOC18105787, LOC7457173, LOC7458626, LOC7459020, LOC7464491, LOC7468530, LOC7469780, LOC7471583, LOC7478808, LOC7479329, LOC7482219, LOC7483807, LOC7485182, LOC7485411, LOC7485825, LOC7485902, LOC7486597, LOC7486808, LOC7486811, LOC7487745, LOC7488958, LOC7489764, LOC7492759, LOC7495156